Receptor: TNFRSF11A
Organism: Macaca mulatta

Ligands in cell-cell communication lists:
TNFSF11: listed by ConnectomeDB2025; inferred from the human pair; PMID 11581298, 9367155